Inorganic Ion Transport and Metabolism in Halocynthiibacter namhaensis RA2 3
Subsystem of EMBL GEMs Halocynthiibacter namhaensis RA2 3, a genome-scale metabolic model of Halocynthiibacter namhaensis RA2 3. It holds 26 reactions and 24 genes.
The model file names no subsystems; reactions are grouped by the subsystem or pathway that their identifiers have in BiGG, VMH, KEGG or MetaCyc, so a group may be only a fragment of its pathway.

- Calcium [cytosol] + Sodium [periplasm] ⇌ Sodium [cytosol] + Calcium [periplasm]. Calcium / sodium antiporter (1:1), encoded by WP_039018730.1.
- H+ [cytosol] + 2 Chloride [periplasm] → 2 Chloride [cytosol] + H+ [periplasm]. Chloride transport out via proton antiport (2:1) (periplasm), encoded by WP_039020146.1.
- Co2+ [periplasm] → Co2+ [cytosol]. Cobalt transport in via permease (no H+), no gene assigned.
- 4 Cu+ + 4 H+ + O2 → 4 Cu2+ + 2 H2O in the periplasm. Cuprous Oxidase (Cu+1) (EC 1.16.3), encoded by WP_039017829.1.
- Cu2+ [periplasm] → Cu2+ [cytosol]. Copper transport in via permease (no H+), no gene assigned.
- ATP [cytosol] + Cu2+ [cytosol] + H2O [cytosol] → ADP [cytosol] + H+ [cytosol] + Phosphate [cytosol] + Cu2+ [periplasm]. Copper (Cu+2) ABC transporter (periplasm) (EC 3.6.3.4), encoded by WP_082005608.1.
- ATP [cytosol] + H2O [cytosol] + Fe-enterobactin [periplasm] → ADP [cytosol] + Fe-enterobactin [cytosol] + H+ [cytosol] + Phosphate [cytosol]. Fe-enterobactin transport via ABC system (periplasm) (EC 3.6.3.34), no gene assigned.
- Flavin adenine dinucleotide reduced + 2 Fe-enterobactin → 2 Enterochelin + Flavin adenine dinucleotide oxidized + 2 Fe2+ + 2 H+ in the cytosol. Fe-enterobactin reduction (Fe(III)-unloading), no gene assigned.
- Enterochelin [periplasm] + H+ [periplasm] → H+ [cytosol] + Enterochelin [extracellular space]. Enterochelin transport (secretion periplasm), encoded by WP_082005818.1.
- 4 Fe2+ + 4 H+ + O2 → 4 Fe3+ + 2 H2O in the periplasm. Ferroxidase (EC 1.16.3.1), encoded by WP_039017829.1.
- ATP [cytosol] + H2O [cytosol] + Fe3+ [periplasm] → ADP [cytosol] + Fe3+ [cytosol] + H+ [cytosol] + Phosphate [cytosol]. Iron (III) transport via ABC system (periplasm to cytoplasm) (EC 3.6.3.30), encoded by WP_039019165.1 and WP_052245119.1 and WP_052245131.1.
- Magnesium [periplasm] → Magnesium [cytosol]. Magnesium (+2) transport in via diffusion, no gene assigned.
- ATP [cytosol] + H2O [cytosol] + Mn2+ [periplasm] → ADP [cytosol] + H+ [cytosol] + Mn2+ [cytosol] + Phosphate [cytosol]. Manganese Mn2 transport via ABC system periplasm (EC 3.6.3.35), encoded by WP_039019938.1 and WP_039019939.1 and WP_039019940.1 and WP_052245501.1.
- ATP [cytosol] + H2O [cytosol] + Molybdate [periplasm] → ADP [cytosol] + H+ [cytosol] + Molybdate [cytosol] + Phosphate [cytosol]. Molybdate transport via ABC system (periplasm) (EC 3.6.3.29), encoded by WP_052245439.1 and WP_052245441.1 and WP_082005780.1.
- Sodium [cytosol] + 2 H+ [periplasm] → 2 H+ [cytosol] + Sodium [periplasm]. Sodium proton antiporter (H:NA is 2) (periplasm), encoded by WP_039016930.1.
- Sodium [cytosol] + H+ [periplasm] → H+ [cytosol] + Sodium [periplasm]. Sodium transport out via proton antiport (cytoplasm to periplasm), encoded by WP_039019168.1 or WP_052245490.1.
- Ammonium [periplasm] ⇌ Ammonium [cytosol]. Ammonia reversible transport (periplasm), spontaneous (no gene).
- ATP [cytosol] + H2O [cytosol] + Nickel [cytosol] → ADP [cytosol] + H+ [cytosol] + Phosphate [cytosol] + Nickel [periplasm]. Nickle (Ni+2) ABC transporter (periplasm) (EC 3.6.3.24), no gene assigned.
- O2 [periplasm] ⇌ O2 [cytosol]. O2 transport via diffusion (periplasm), spontaneous (no gene).
- ATP [cytosol] + H2O [cytosol] + Salmochelin-S4-Fe-III [periplasm] → ADP [cytosol] + H+ [cytosol] + Phosphate [cytosol] + Salmochelin-S4-Fe-III [cytosol]. Salmochelin S4 Fe III transport via ABC system periplasm, no gene assigned.
- Flavin adenine dinucleotide reduced + 2 Salmochelin-S4-Fe-III → Flavin adenine dinucleotide oxidized + 2 Fe2+ + 2 H+ + 2 Salmochelin-S4 in the cytosol. Salmochelin S4 Fe III reduction Fe III unloading, no gene assigned.
- H+ [periplasm] + Salmochelin-S4 [periplasm] → H+ [cytosol] + Salmochelin-S4 [extracellular space]. Salmochelin S4 transport secretion periplasm, no gene assigned.
- ATP [cytosol] + H2O [cytosol] + Sulfate [periplasm] → ADP [cytosol] + H+ [cytosol] + Phosphate [cytosol] + Sulfate [cytosol]. Sulfate transport via ABC system (periplasm) (EC 3.6.3.25), encoded by WP_052245439.1 and WP_052245441.1 and WP_082005780.1.
- ATP [cytosol] + H2O [cytosol] + Zinc [periplasm] → ADP [cytosol] + H+ [cytosol] + Phosphate [cytosol] + Zinc [cytosol]. Zinc (Zn+2) transport via ABC system (periplasm) (EC 3.6.3.5), encoded by WP_039018344.1 and WP_039018346.1 and WP_039018347.1.
- H+ [periplasm] + Potassium [periplasm] → H+ [cytosol] + Potassium [cytosol]. Potassium transport in via proton symport (periplasm), encoded by WP_039018071.1 or (WP_039018071.1 and WP_039020207.1).
- Potassium [cytosol] + H+ [periplasm] → H+ [cytosol] + Potassium [periplasm]. Potassium transport out via proton antiport (periplasm), encoded by WP_039019557.1 or WP_052245490.1.